A KEGG organism pathway
Organism: Actinomadura citrea (Prokaryotes > Bacteria > Actinomycetota > Actinomadura)
The steps and any description are KEGG's general ones. This genome's genes are matched to them by orthology.

[Reaction sequence 1 (genes listed for only part of it)]
(1) L-Leucine <=> 4-Methyl-2-oxopentanoate. L-Leucine + 2-Oxoglutarate <=> 4-Methyl-2-oxopentanoate + L-Glutamate (R01090, EC 2.6.1.42). Catalysed by branched-chain amino acid aminotransferase: OG979_07340, OG979_34330.
(2) 4-Methyl-2-oxopentanoate + Enzyme N6-(lipoyl)lysine => [Dihydrolipoyllysine-residue (2-methylpropanoyl)transferase] S-(3-methylbutanoyl)dihydrolipoyllysine. 4-Methyl-2-oxopentanoate + Thiamin diphosphate <=> 3-Methyl-1-hydroxybutyl-ThPP + CO2 (R07601, EC 1.2.4.4). Catalysed by 2-oxoisovalerate dehydrogenase E1 component subunit alpha: pdhA (OG979_16180), pdhA (OG979_32010); 2-oxoisovalerate dehydrogenase E1 component subunit beta: OG979_16185, OG979_32005; 2-oxoisovalerate dehydrogenase E1 component: OG979_39945. Then: 3-Methyl-1-hydroxybutyl-ThPP + Enzyme N6-(lipoyl)lysine <=> [Dihydrolipoyllysine-residue (2-methylpropanoyl)transferase] S-(3-methylbutanoyl)dihydrolipoyllysine + Thiamin diphosphate (R07602, EC 1.2.4.4). Catalysed by 2-oxoisovalerate dehydrogenase E1 component subunit alpha: pdhA; 2-oxoisovalerate dehydrogenase E1 component subunit beta: OG979_16185, OG979_32005; 2-oxoisovalerate dehydrogenase E1 component: OG979_39945.
(3) [Dihydrolipoyllysine-residue (2-methylpropanoyl)transferase] S-(3-methylbutanoyl)dihydrolipoyllysine => 3-Methylbutanoyl-CoA + Enzyme N6-(dihydrolipoyl)lysine. 3-Methylbutanoyl-CoA + Enzyme N6-(dihydrolipoyl)lysine <=> CoA + [Dihydrolipoyllysine-residue (2-methylpropanoyl)transferase] S-(3-methylbutanoyl)dihydrolipoyllysine (R04097, EC 2.3.1.168). Catalysed by 2-oxoisovalerate dehydrogenase E2 component (dihydrolipoyl transacylase): OG979_16190, OG979_32000.
(4) Enzyme N6-(dihydrolipoyl)lysine => Enzyme N6-(lipoyl)lysine. Enzyme N6-(dihydrolipoyl)lysine + NAD+ <=> Enzyme N6-(lipoyl)lysine + NADH + H+ (R07618, EC 1.8.1.4). Catalysed by dihydrolipoyl dehydrogenase: lpdA (OG979_04835), lpdA (OG979_26155).
(5) From the product of step 3: 3-Methylbutanoyl-CoA => 3-Methylcrotonyl-CoA. 3-Methylbutanoyl-CoA + FAD <=> 3-Methylcrotonyl-CoA + FADH2 (R04095, EC 1.3.8.7). Catalysed by acyl-CoA dehydrogenase: OG979_00135, OG979_03690, OG979_16365, OG979_24305, OG979_32445, OG979_40245, OG979_41910.
(6) 3-Methylcrotonyl-CoA => 3-Methylglutaconyl-CoA. ATP + 3-Methylcrotonyl-CoA + HCO3- <=> ADP + Orthophosphate + 3-Methylglutaconyl-CoA (R04138, EC 6.4.1.4). Catalysed by 3-methylcrotonyl-CoA carboxylase alpha subunit: OG979_02720; 3-methylcrotonyl-CoA carboxylase beta subunit: OG979_02715.
(7) 3-Methylglutaconyl-CoA <=> (S)-3-Hydroxy-3-methylglutaryl-CoA. Reaction R02085. No gene is listed for this step.
(8) (S)-3-Hydroxy-3-methylglutaryl-CoA => Acetoacetate. (S)-3-Hydroxy-3-methylglutaryl-CoA <=> Acetyl-CoA + Acetoacetate (R01360, EC 4.1.3.4). Catalysed by hydroxymethylglutaryl-CoA lyase: OG979_02725, OG979_36020.

[Reaction sequence 2]
(1) Propanoyl-CoA => (S)-Methylmalonyl-CoA. ATP + Propanoyl-CoA + HCO3- <=> ADP + Orthophosphate + (S)-Methylmalonyl-CoA (R01859, EC 6.4.1.3). Catalysed by acetyl-CoA/propionyl-CoA/long-chain acyl-CoA carboxylase, biotin carboxylase, biotin carboxyl carrier protein: OG979_23600, OG979_36270; propionyl-CoA/long-chain acyl-CoA carboxylase carboxyl transferase subunit: OG979_23705.
(2) (S)-Methylmalonyl-CoA <=> (R)-Methylmalonyl-CoA. (R)-Methylmalonyl-CoA <=> (S)-Methylmalonyl-CoA (R02765, EC 5.1.99.1). Catalysed by methylmalonyl-CoA/ethylmalonyl-CoA epimerase: mce (OG979_25495).
(3) (R)-Methylmalonyl-CoA <=> Succinyl-CoA (R00833, EC 5.4.99.2). Catalysed by methylmalonyl-CoA mutase: scpA (OG979_40960), OG979_40965.

[Further reactions]
3-Methyl-2-oxobutanoic acid + Thiamin diphosphate => 2-Methyl-1-hydroxypropyl-ThPP. 3-Methyl-2-oxobutanoic acid + Thiamin diphosphate <=> 2-Methyl-1-hydroxypropyl-ThPP + CO2 (R07599, EC 1.2.4.4). Catalysed by 2-oxoisovalerate dehydrogenase E1 component subunit alpha: pdhA; 2-oxoisovalerate dehydrogenase E1 component subunit beta: OG979_16185, OG979_32005; 2-oxoisovalerate dehydrogenase E1 component: OG979_39945.
2-Methyl-1-hydroxypropyl-ThPP + Enzyme N6-(lipoyl)lysine <=> [Dihydrolipoyllysine-residue (2-methylpropanoyl)transferase] S-(2-methylpropanoyl)dihydrolipoyllysine + Thiamin diphosphate (R07600, EC 1.2.4.4). Catalysed by 2-oxoisovalerate dehydrogenase E1 component subunit alpha: pdhA; 2-oxoisovalerate dehydrogenase E1 component subunit beta: OG979_16185, OG979_32005; 2-oxoisovalerate dehydrogenase E1 component: OG979_39945.
(S)-3-Methyl-2-oxopentanoic acid + Thiamin diphosphate => 2-Methyl-1-hydroxybutyl-ThPP. (S)-3-Methyl-2-oxopentanoic acid + Thiamin diphosphate <=> 2-Methyl-1-hydroxybutyl-ThPP + CO2 (R07603, EC 1.2.4.4). Catalysed by 2-oxoisovalerate dehydrogenase E1 component subunit alpha: pdhA; 2-oxoisovalerate dehydrogenase E1 component subunit beta: OG979_16185, OG979_32005; 2-oxoisovalerate dehydrogenase E1 component: OG979_39945.
Enzyme N6-(lipoyl)lysine + 2-Methyl-1-hydroxybutyl-ThPP => [Dihydrolipoyllysine-residue (2-methylpropanoyl)transferase] S-(2-methylbutanoyl)dihydrolipoyllysine + Thiamin diphosphate. 2-Methyl-1-hydroxybutyl-ThPP + Enzyme N6-(lipoyl)lysine <=> [Dihydrolipoyllysine-residue (2-methylpropanoyl)transferase] S-(2-methylbutanoyl)dihydrolipoyllysine + Thiamin diphosphate (R07604, EC 1.2.4.4). Catalysed by 2-oxoisovalerate dehydrogenase E1 component subunit alpha: pdhA; 2-oxoisovalerate dehydrogenase E1 component subunit beta: OG979_16185, OG979_32005; 2-oxoisovalerate dehydrogenase E1 component: OG979_39945.
[Dihydrolipoyllysine-residue (2-methylpropanoyl)transferase] S-(2-methylbutanoyl)dihydrolipoyllysine => (S)-2-Methylbutanoyl-CoA + Enzyme N6-(dihydrolipoyl)lysine. (S)-2-Methylbutanoyl-CoA + Enzyme N6-(dihydrolipoyl)lysine <=> CoA + [Dihydrolipoyllysine-residue (2-methylpropanoyl)transferase] S-(2-methylbutanoyl)dihydrolipoyllysine (R03174, EC 2.3.1.168). Catalysed by 2-oxoisovalerate dehydrogenase E2 component (dihydrolipoyl transacylase): OG979_16190, OG979_32000.
(S)-2-Methylbutanoyl-CoA => 2-Methylbut-2-enoyl-CoA. (S)-2-Methylbutanoyl-CoA + Acceptor <=> 2-Methylbut-2-enoyl-CoA + Reduced acceptor (R03172, EC 1.3.8.5, 1.3.8.7). Catalysed by acyl-CoA dehydrogenase: OG979_00135, OG979_03690, OG979_16365, OG979_24305, OG979_32445, OG979_40245, OG979_41910; short-chain 2-methylacyl-CoA dehydrogenase: OG979_02730.
2-Methylbut-2-enoyl-CoA => (2S,3S)-3-Hydroxy-2-methylbutanoyl-CoA. (2S,3S)-3-Hydroxy-2-methylbutanoyl-CoA <=> 2-Methylbut-2-enoyl-CoA + H2O (R04204, EC 4.2.1.17). Catalysed by enoyl-CoA hydratase: OG979_07530, OG979_32600.
2-Methylacetoacetyl-CoA => Propanoyl-CoA + Acetyl-CoA. Propanoyl-CoA + Acetyl-CoA <=> CoA + 2-Methylacetoacetyl-CoA (R00927, EC 2.3.1.16). Catalysed by acetyl-CoA acyltransferase: OG979_00545, OG979_07910, OG979_12345, OG979_26545, OG979_25760, OG979_31180, OG979_33115.
Acetyl-CoA <=> Acetoacetyl-CoA. 2 Acetyl-CoA <=> CoA + Acetoacetyl-CoA (R00238, EC 2.3.1.16, 2.3.1.9). Catalysed by acetyl-CoA C-acetyltransferase: OG979_00545, OG979_07910, OG979_10865, OG979_12345, OG979_16650, OG979_24580, OG979_25500, OG979_26545; acetyl-CoA acyltransferase: OG979_00545, OG979_07910, OG979_12345, OG979_26545, OG979_25760, OG979_31180, OG979_33115.
[Dihydrolipoyllysine-residue (2-methylpropanoyl)transferase] S-(2-methylpropanoyl)dihydrolipoyllysine => 2-Methylpropanoyl-CoA + Enzyme N6-(dihydrolipoyl)lysine. 2-Methylpropanoyl-CoA + Enzyme N6-(dihydrolipoyl)lysine <=> CoA + [Dihydrolipoyllysine-residue (2-methylpropanoyl)transferase] S-(2-methylpropanoyl)dihydrolipoyllysine (R02662, EC 2.3.1.168). Catalysed by 2-oxoisovalerate dehydrogenase E2 component (dihydrolipoyl transacylase): OG979_16190, OG979_32000.
2-Methylpropanoyl-CoA => 2-Methylprop-2-enoyl-CoA. 2-Methylpropanoyl-CoA + Acceptor <=> 2-Methylprop-2-enoyl-CoA + Reduced acceptor (R02661, EC 1.3.8.5, 1.3.8.7). Catalysed by acyl-CoA dehydrogenase: OG979_00135, OG979_03690, OG979_16365, OG979_24305, OG979_32445, OG979_40245, OG979_41910; short-chain 2-methylacyl-CoA dehydrogenase: OG979_02730.
2-Methylprop-2-enoyl-CoA => (S)-3-Hydroxyisobutyryl-CoA. 2-Methylprop-2-enoyl-CoA + H2O <=> (S)-3-Hydroxyisobutyryl-CoA (R04224, EC 4.2.1.17). Catalysed by enoyl-CoA hydratase: OG979_07530, OG979_32600.
(S)-3-Hydroxyisobutyrate <=> (S)-Methylmalonate semialdehyde. (S)-3-Hydroxyisobutyrate + NAD+ <=> (S)-Methylmalonate semialdehyde + NADH + H+ (R05066, EC 1.1.1.31). Catalysed by 3-hydroxyisobutyrate dehydrogenase: OG979_00345, OG979_13380.
(S)-Methylmalonate semialdehyde => Methylmalonate. (S)-Methylmalonate semialdehyde + NAD+ + H2O <=> Methylmalonate + NADH + H+ (R03869, EC 1.2.1.3). Catalysed by aldehyde dehydrogenase (NAD+): OG979_01205, OG979_07035, OG979_12260, OG979_31955.
3-Methylcrotonyl-CoA <=> 3-Hydroxyisovaleryl-CoA. 3-Hydroxyisovaleryl-CoA <=> 3-Methylcrotonyl-CoA + H2O (R04137, EC 4.2.1.17). Catalysed by enoyl-CoA hydratase: OG979_07530, OG979_32600.
Acetoacetate => Acetoacetyl-CoA. ATP + Acetoacetate + CoA <=> AMP + Diphosphate + Acetoacetyl-CoA (R01357, EC 6.2.1.16). Catalysed by acetoacetyl-CoA synthetase: OG979_24335.
L-Valine <=> 3-Methyl-2-oxobutanoic acid. L-Valine + 2-Oxoglutarate <=> 3-Methyl-2-oxobutanoic acid + L-Glutamate (R01214, EC 2.6.1.42). Catalysed by branched-chain amino acid aminotransferase: OG979_07340, OG979_34330.
L-Valine <=> 3-Methyl-2-oxobutanoic acid. L-Valine + H2O + NAD+ <=> 3-Methyl-2-oxobutanoic acid + Ammonia + NADH + H+ (R01434, EC 1.4.1.23). Catalysed by valine dehydrogenase (NAD+): OG979_16065.
2-Methyl-3-oxopropanoate => Propanoyl-CoA. 2-Methyl-3-oxopropanoate + CoA + NAD+ <=> Propanoyl-CoA + CO2 + NADH + H+ (R00922, EC 1.2.1.27). Catalysed by malonate-semialdehyde dehydrogenase (acetylating) / methylmalonate-semialdehyde dehydrogenase: OG979_06555, OG979_35990.
L-Isoleucine <=> (S)-3-Methyl-2-oxopentanoic acid. L-Isoleucine + 2-Oxoglutarate <=> (S)-3-Methyl-2-oxopentanoic acid + L-Glutamate (R02199, EC 2.6.1.42). Catalysed by branched-chain amino acid aminotransferase: OG979_07340, OG979_34330.
L-3-Aminoisobutanoate <=> (S)-Methylmalonate semialdehyde. L-3-Aminoisobutanoate + 2-Oxoglutarate <=> (S)-Methylmalonate semialdehyde + L-Glutamate (R04188, EC 2.6.1.22). Catalysed by 4-aminobutyrate aminotransferase / (S)-3-amino-2-methylpropionate transaminase / 5-aminovalerate transaminase: gabT (OG979_28310).

This pathway is Valine, leucine and isoleucine degradation - Actinomadura citrea.
KEGG pathway acir00280
Class: Metabolism > Amino acid metabolism
